Organism: Tarenaya hassleriana
Source: MapMan bin assignment (PLAZA 5.0)

Genes assigned to this bin (3):
- THA.LOC104802775
- THA.LOC104806636
- THA.LOC104821740

MapMan bin: Solute transport > carrier-mediated transport > MFS superfamily > iron-regulated metal cation transporter (FPN)
Identifier: 24.2.2.13
Parent bin: Solute transport > carrier-mediated transport > MFS superfamily
